Purine nucleoside salvage in Streptococcus ictaluri 707-05

Class: Purine metabolism. Proteins placed by automatic annotation (unreviewed entries).

Member: purine-nucleoside phosphorylase (EC 2.4.2.1). Genes: STRIC_1043 (G5K2N1)
  a purine 2'-deoxy-D-ribonucleoside + phosphate = a purine nucleobase + 2-deoxy-alpha-D-ribose 1-phosphate [RHEA:36431]
